L-proline biosynthesis in Hymenobacter taeanensis

Class: Amino-acid biosynthesis. Proteins placed by automatic annotation (unreviewed entries).

Sub-pathway: L-glutamate 5-semialdehyde from L-glutamate
Step 1 of 2: glutamate 5-kinase (EC 2.7.2.11). Genes: proB (HMJ29_11030, A0A6M6BHH4)
  L-glutamate + ATP = L-glutamyl 5-phosphate + ADP [RHEA:14877]
Step 2 of 2: glutamate-5-semialdehyde dehydrogenase (EC 1.2.1.41). Genes: proA (HMJ29_11025, A0A6M6BFX7)
  L-glutamate 5-semialdehyde + phosphate + NADP(+) = L-glutamyl 5-phosphate + NADPH + H(+) [RHEA:19541]

Sub-pathway: L-proline from L-glutamate 5-semialdehyde
Step 1 of 1: pyrroline-5-carboxylate reductase (EC 1.5.1.2). Genes: proC (HMJ29_16735, A0A6M6BMD0)
  L-proline + NAD(+) = (S)-1-pyrroline-5-carboxylate + NADH + 2 H(+) [RHEA:14105]
  L-proline + NADP(+) = (S)-1-pyrroline-5-carboxylate + NADPH + 2 H(+) [RHEA:14109]

Not placed at a step:
Other members. Genes: rocD (HMJ29_05920, A0A6M6BE60)
